RNA processing > mRNA silencing > transacting siRNA pathway > DRB4-DRB7.1 dsRNA-binding regulator complex > component DRB4
Magnolia biondii, MapMan bin assignment (PLAZA 5.0)

Identifier: 16.9.1.4.1
Parent bin: RNA processing > mRNA silencing > transacting siRNA pathway > DRB4-DRB7.1 dsRNA-binding regulator complex

Genes assigned to this bin (1):
- MBI11_g45238_MAGBIO
